CTP biosynthesis via salvage pathway in Deinococcus indicus

Class: Pyrimidine metabolism. Proteins placed by automatic annotation (unreviewed entries).

Sub-pathway: CTP from cytidine
Step 1 of 3: uridine/cytidine kinase (EC 2.7.1.48). Genes: udk (CBQ26_18840, A0A246BEX0)
  cytidine + ATP = CMP + ADP + H(+) [RHEA:24674]
  uridine + ATP = UMP + ADP + H(+) [RHEA:16825]
